Organism: Brachypodium distachyon
Source: MapMan bin assignment (PLAZA 5.0)

Genes assigned to this bin (1):
- LOC100832527 (mitochondrial arginine transporter BAC1)

MapMan bin: Amino acid metabolism > biosynthesis > glutamate family > arginine and ornithine transporter
Identifier: 4.1.1.3
Parent bin: Amino acid metabolism > biosynthesis > glutamate family
